One subsystem of AGORA2 Roseburia inulinivorans ERR1022293, a genome-scale metabolic model of Roseburia inulinivorans ERR1022293, version 2.01: 19 reactions and 10 genes.

- Adenosyl cobyrinate diamide + 4 ATP + 4 L-glutamine + 4 H2O => adenosyl-cobyric acid + 4 ADP + 4 L-glutamate + 4 H+ + 4 phosphate in the cytosol. adenosylcobyric acid synthase (glutamine-hydrolysing) (EC 6.3.5.10), encoded by ERR1022293.contigs.RAST.CDS.1894.
- adenosyl-cobyric acid + 1-Aminopropan-2-ol + ATP => Adenosyl cobinamide + ADP + H+ + phosphate in the cytosol. adenosylcobinamide-phosphate synthase (EC 6.3.1.10), encoded by ERR1022293.contigs.RAST.CDS.1888.
- Adenosyl cobinamide + ATP => Adenosyl cobinamide phosphate + ADP + H+ in the cytosol. Adenosyl cobinamide kinase (EC 2.7.1.156), encoded by ERR1022293.contigs.RAST.CDS.1892.
- Adenosyl cobinamide phosphate + GTP + H+ => Adenosine-GDP-cobinamide + Diphosphate in the cytosol. Adenosyl cobinamide phosphate guanyltransferase (EC 2.7.1.156), encoded by ERR1022293.contigs.RAST.CDS.1892.
- Adenosine-GDP-cobinamide + N1-(alpha-D-ribosyl)-5,6-dimethylbenzimidazole => Adenosylcobalamin + GMP + H+ in the cytosol. Adenosylcobalamin 5-phosphate synthase (EC 3.1.3.73), encoded by ERR1022293.contigs.RAST.CDS.1891.
- Adenosyl cobinamide + GTP => Adenosyl cobinamide phosphate + GDP + H+ in the cytosol. Adenosyl cobinamide kinase (GTP) (EC 2.7.1.156), encoded by ERR1022293.contigs.RAST.CDS.1892.
- ATP + Cobinamide + H+ <=> Adenosyl cobinamide + triphosphate(5-) in the cytosol. Cobinamide adenyltransferase (EC 2.5.1.17), no gene assigned.
- adenosyl-cobyric acid + D-1-Aminopropan-2-ol O-phosphate + ATP => Adenosyl cobinamide phosphate + ADP + H+ + phosphate in the cytosol. adenosylcobinamide-phosphate synthase (EC 6.3.1.10), encoded by ERR1022293.contigs.RAST.CDS.1888.
- S-Adenosyl-L-methionine + cobalt-precorrin 3 => S-Adenosyl-L-homocysteine + cobalt-precorrin 4 in the cytosol. precorrin-3B C17-methyltransferase (EC 2.1.1.131), encoded by ERR1022293.contigs.RAST.CDS.1273.
- S-Adenosyl-L-methionine + cobalt-precorrin 4 => S-Adenosyl-L-homocysteine + cobalt-precorrin 5 + H+ in the cytosol. precorrin-4 C11-methyltransferase (EC 2.1.1.133), encoded by ERR1022293.contigs.RAST.CDS.1271.
- cobalt-precorrin 8 <=> Cobyrinate in the cytosol. precorrin-8X methylmutase (EC 5.4.1.2), encoded by ERR1022293.contigs.RAST.CDS.1269.
- 2 S-Adenosyl-L-methionine + Coproporphyrinogen III => 2 CO2 + 2 5-Deoxyadenosine + 2 L-methionine + Protoporphyrinogen IX in the cytosol. Oxygen Independent coproporphyrinogen-III oxidase (EC 1.3.99.22), no gene assigned.
- S-Adenosyl-L-methionine + Precorrin 3B => S-Adenosyl-L-homocysteine + 3 H+ + Precorrin 4 in the cytosol. precorrin-3B C17-methyltransferase (EC 2.1.1.131), encoded by ERR1022293.contigs.RAST.CDS.1273.
- S-Adenosyl-L-methionine + Precorrin 4 => S-Adenosyl-L-homocysteine + H+ + Precorrin 5 in the cytosol. precorrin-4 C11-methyltransferase (EC 2.1.1.133), encoded by ERR1022293.contigs.RAST.CDS.1271.
- H+ + Precorrin 8 => Hydrogenobyrinate in the cytosol. precorrin-8X methylmutase (EC 5.4.1.2), encoded by ERR1022293.contigs.RAST.CDS.1269.
- N1-(5-Phospho-alpha-D-ribosyl)-5,6-dimethylbenzimidazole + H2O => phosphate + N1-(alpha-D-ribosyl)-5,6-dimethylbenzimidazole in the cytosol. alpha-ribazole 5-phosphate phosphatase (EC 3.1.3.-), encoded by ERR1022293.contigs.RAST.CDS.3379.
- Co2+ + sirohydrochlorin => cobalt-precorrin 2 + H+ in the cytosol. sirohydrochlorin cobaltochelatase, irreversible (EC 4.99.1.3), encoded by ERR1022293.contigs.RAST.CDS.1277.
- Fe2+ + sirohydrochlorin => 3 H+ + Siroheme in the cytosol. sirohydrochlorin ferrochelatase (EC 2.1.1.107, 1.3.1.76, 4.99.1.4), encoded by ERR1022293.contigs.RAST.CDS.1277.
- H+ + L-Threonine O-3-phosphate => D-1-Aminopropan-2-ol O-phosphate + CO2 in the cytosol. threonine-phosphate decarboxylase (EC 4.1.1.81), encoded by ERR1022293.contigs.RAST.CDS.1268.

Genes: ERR1022293.contigs.RAST.CDS.1892, ERR1022293.contigs.RAST.CDS.1888, ERR1022293.contigs.RAST.CDS.1894, ERR1022293.contigs.RAST.CDS.1891, ERR1022293.contigs.RAST.CDS.1273, ERR1022293.contigs.RAST.CDS.1271, ERR1022293.contigs.RAST.CDS.1269, ERR1022293.contigs.RAST.CDS.3379, ERR1022293.contigs.RAST.CDS.1277, ERR1022293.contigs.RAST.CDS.1268

Subsystem: Vitamin B12 metabolism